MapMan bin: Cell wall organisation > sporopollenin > export > sporopollenin precursor exporter
Species: Oryza sativa ssp. japonica
Database: MapMan bin assignment (PLAZA 5.0)
Identifier: 21.8.2.1
Parent bin: Cell wall organisation > sporopollenin > export

Genes assigned to this bin (1):
- LOC4341486 (ABC transporter G family member 26)
